Selenocysteinyl-tRNA(Sec) biosynthesis in Bifidobacterium pullorum subsp. gallinarum

Class: Aminoacyl-tRNA biosynthesis. Proteins placed by automatic annotation (unreviewed entries).

Sub-pathway: L-seryl-tRNA(Sec) from L-serine and tRNA(Sec)
Step 1 of 1: serine--tRNA ligase (EC 6.1.1.11). Genes: serS (BIGA_0933, A0A087ANJ5)
  tRNA(Sec) + L-serine + ATP = L-seryl-tRNA(Sec) + AMP + diphosphate + H(+) [RHEA:42580]
  tRNA(Ser) + L-serine + ATP = L-seryl-tRNA(Ser) + AMP + diphosphate + H(+) [RHEA:12292]
